Photosynthesis > photophosphorylation > ATP synthase complex > peripheral CF1 subcomplex
Punica granatum, MapMan bin assignment (PLAZA 5.0)

Identifier: 1.1.9.2
Parent bin: Photosynthesis > photophosphorylation > ATP synthase complex
Child terms with annotated genes: Photosynthesis > photophosphorylation > ATP synthase complex > peripheral CF1 subcomplex > subunit alpha (1); Photosynthesis > photophosphorylation > ATP synthase complex > peripheral CF1 subcomplex > subunit beta (1); Photosynthesis > photophosphorylation > ATP synthase complex > peripheral CF1 subcomplex > subunit gamma (2); Photosynthesis > photophosphorylation > ATP synthase complex > peripheral CF1 subcomplex > subunit delta (1); Photosynthesis > photophosphorylation > ATP synthase complex > peripheral CF1 subcomplex > subunit epsilon (1)

Photosynthesis > photophosphorylation > ATP synthase complex > peripheral CF1 subcomplex > subunit alpha (1):
PGR111G0126

Photosynthesis > photophosphorylation > ATP synthase complex > peripheral CF1 subcomplex > subunit beta (1):
PGR111G0097

Photosynthesis > photophosphorylation > ATP synthase complex > peripheral CF1 subcomplex > subunit gamma (2):
- PGR004G0909
- PGR083G0161

Photosynthesis > photophosphorylation > ATP synthase complex > peripheral CF1 subcomplex > subunit delta (1):
- PGR102G2401

Photosynthesis > photophosphorylation > ATP synthase complex > peripheral CF1 subcomplex > subunit epsilon (1):
PGR111G0027
